# O-Antigen repeat unit biosynthesis - Mycobacterium saskatchewanense
KEGG pathway msak00542
Organism: Mycobacterium saskatchewanense (Prokaryotes > Bacteria > Actinomycetota > Mycobacterium)
Genes are placed on KEGG's reference pathway by orthology. The organism may not use every step.
Class: Metabolism > Glycan biosynthesis and metabolism

[Genes]
- wecA (MSAS_19570): decaprenyl-phosphate N-acetylglucosaminephosphotransferase [K02851; EC 2.7.8.33, 2.7.8.35]
